Organism: Amygdalobacter nucleatus. Proteins placed by automatic annotation (unreviewed entries).

Member: glucose-6-phosphate isomerase (EC 5.3.1.9). Genes: pgi (HMPREF1872_00064, A0A133YGS6)
  alpha-D-glucose 6-phosphate = beta-D-fructose 6-phosphate [RHEA:11816]
Member: triose-phosphate isomerase (EC 5.3.1.1). Genes: tpiA (HMPREF1872_01191, A0A133Y7K1)
  D-glyceraldehyde 3-phosphate = dihydroxyacetone phosphate [RHEA:18585]

Pathway: gluconeogenesis (carbohydrate biosynthesis) in Amygdalobacter nucleatus.
